LOC104104562 targets (part 3 of 6)
Nicotiana tomentosiformis, PlantRegMap

Genes with the motif in their promoter, continued:
LOC104097116, LOC104097117, LOC104097119, LOC104097122, LOC104097124, LOC104097126, LOC104097129, LOC104097134, LOC104097137, LOC104097138, LOC104097147, LOC104097149, LOC104097152, LOC104097154, LOC104097162, LOC104097168, LOC104097170, LOC104097172, LOC104097173, LOC104097175, LOC104097176, LOC104097177, LOC104097178, LOC104097180, LOC104097181,
LOC104097187, LOC104097191, LOC104097198, LOC104097200, LOC104097202, LOC104097211, LOC104097212, LOC104097213, LOC104097215, LOC104097217, LOC104097219, LOC104097237, LOC104097239, LOC104097251, LOC104097255, LOC104097256, LOC104097262, LOC104097263, LOC104097265, LOC104097266, LOC104097269, LOC104097271, LOC104097273, LOC104097278, LOC104097296,
LOC104097299, LOC104097301, LOC104097304, LOC104097308, LOC104097311, LOC104097313, LOC104097326, LOC104097327, LOC104097338, LOC104097339, LOC104097340, LOC104097342, LOC104097347, LOC104097348, LOC104097355, LOC104097356, LOC104097362, LOC104097364, LOC104097366, LOC104097367, LOC104097368, LOC104097370, LOC104097371, LOC104097380, LOC104097385,
LOC104097394, LOC104097400, LOC104097402, LOC104097406, LOC104097412, LOC104097423, LOC104097433, LOC104097434, LOC104097439, LOC104097441, LOC104097443, LOC104097444, LOC104097447, LOC104097449, LOC104097451, LOC104097455, LOC104097460, LOC104097465, LOC104097467, LOC104097470, LOC104097471, LOC104097479, LOC104097481, LOC104097487, LOC104097491,
LOC104097495, LOC104097498, LOC104097502, LOC104097504, LOC104097514, LOC104097515, LOC104097521, LOC104097524, LOC104097527, LOC104097530, LOC104097532, LOC104097536, LOC104097537, LOC104097542, LOC104097546, LOC104097550, LOC104097554, LOC104097556, LOC104097557, LOC104097560, LOC104097562, LOC104097563, LOC104097564, LOC104097565, LOC104097566,
LOC104097567, LOC104097568, LOC104097573, LOC104097574, LOC104097579, LOC104097582, LOC104097584, LOC104097585, LOC104097586, LOC104097593, LOC104097595, LOC104097606, LOC104097607, LOC104097608, LOC104097612, LOC104097617, LOC104097619, LOC104097620, LOC104097621, LOC104097625, LOC104097627, LOC104097631, LOC104097639, LOC104097641, LOC104097642,
LOC104097648, LOC104097649, LOC104097651, LOC104097661, LOC104097664, LOC104097665, LOC104097666, LOC104097668, LOC104097669, LOC104097672, LOC104097673, LOC104097675, LOC104097676, LOC104097677, LOC104097681, LOC104097697, LOC104097698, LOC104097700, LOC104097703, LOC104097705, LOC104097715, LOC104097721, LOC104097722, LOC104097723, LOC104097724,
LOC104097725, LOC104097730, LOC104097731, LOC104097736, LOC104097737, LOC104097739, LOC104097741, LOC104097742, LOC104097743, LOC104097747, LOC104097749, LOC104097758, LOC104097763, LOC104097764, LOC104097765, LOC104097773, LOC104097774, LOC104097775, LOC104097776, LOC104097781, LOC104097794, LOC104097799, LOC104097804, LOC104097809, LOC104097815,
LOC104097817, LOC104097820, LOC104097834, LOC104097836, LOC104097840, LOC104097841, LOC104097843, LOC104097852, LOC104097856, LOC104097861, LOC104097862, LOC104097866, LOC104097871, LOC104097872, LOC104097874, LOC104097875, LOC104097879, LOC104097881, LOC104097885, LOC104097887, LOC104097888, LOC104097889, LOC104097907, LOC104097908, LOC104097911,
LOC104097914, LOC104097915, LOC104097922, LOC104097925, LOC104097926, LOC104097938, LOC104097939, LOC104097940, LOC104097945, LOC104097946, LOC104097948, LOC104097950, LOC104097952, LOC104097954, LOC104097961, LOC104097963, LOC104097971, LOC104097972, LOC104097975, LOC104097976, LOC104097977, LOC104097978, LOC104097979, LOC104097980, LOC104097988,
LOC104097989, LOC104097994, LOC104097998, LOC104098006, LOC104098007, LOC104098010, LOC104098013, LOC104098021, LOC104098022, LOC104098023, LOC104098027, LOC104098028, LOC104098030, LOC104098032, LOC104098033, LOC104098035, LOC104098040, LOC104098041, LOC104098052, LOC104098053, LOC104098056, LOC104098072, LOC104098081, LOC104098092, LOC104098093,
LOC104098102, LOC104098115, LOC104098119, LOC104098123, LOC104098124, LOC104098125, LOC104098126, LOC104098129, LOC104098130, LOC104098135, LOC104098136, LOC104098143, LOC104098147, LOC104098148, LOC104098153, LOC104098156, LOC104098157, LOC104098158, LOC104098162, LOC104098163, LOC104098168, LOC104098170, LOC104098172, LOC104098173, LOC104098181,
LOC104098184, LOC104098185, LOC104098187, LOC104098189, LOC104098190, LOC104098193, LOC104098197, LOC104098198, LOC104098200, LOC104098203, LOC104098205, LOC104098213, LOC104098215, LOC104098218, LOC104098231, LOC104098233, LOC104098241, LOC104098249, LOC104098254, LOC104098258, LOC104098259, LOC104098261, LOC104098265, LOC104098266, LOC104098268,
LOC104098271, LOC104098275, LOC104098278, LOC104098279, LOC104098281, LOC104098283, LOC104098286, LOC104098287, LOC104098288, LOC104098289, LOC104098293, LOC104098296, LOC104098299, LOC104098306, LOC104098309, LOC104098310, LOC104098313, LOC104098314, LOC104098320, LOC104098324, LOC104098330, LOC104098331, LOC104098332, LOC104098336, LOC104098337,
LOC104098347, LOC104098352, LOC104098356, LOC104098359, LOC104098362, LOC104098367, LOC104098368, LOC104098371, LOC104098372, LOC104098374, LOC104098385, LOC104098387, LOC104098391, LOC104098394, LOC104098395, LOC104098396, LOC104098401, LOC104098402, LOC104098406, LOC104098407, LOC104098410, LOC104098413, LOC104098414, LOC104098417, LOC104098422,
LOC104098434, LOC104098441, LOC104098445, LOC104098451, LOC104098452, LOC104098454, LOC104098457, LOC104098465, LOC104098467, LOC104098468, LOC104098473, LOC104098475, LOC104098477, LOC104098483, LOC104098488, LOC104098493, LOC104098498, LOC104098500, LOC104098502, LOC104098510, LOC104098513, LOC104098517, LOC104098519, LOC104098520, LOC104098521,
LOC104098523, LOC104098525, LOC104098526, LOC104098528, LOC104098531, LOC104098538, LOC104098540, LOC104098541, LOC104098542, LOC104098543, LOC104098546, LOC104098548, LOC104098549, LOC104098552, LOC104098553, LOC104098558, LOC104098559, LOC104098564, LOC104098569, LOC104098570, LOC104098575, LOC104098576, LOC104098579, LOC104098585, LOC104098590,
LOC104098591, LOC104098595, LOC104098596, LOC104098601, LOC104098606, LOC104098615, LOC104098619, LOC104098620, LOC104098621, LOC104098623, LOC104098633, LOC104098640, LOC104098644, LOC104098653, LOC104098656, LOC104098658, LOC104098660, LOC104098668, LOC104098669, LOC104098675, LOC104098676, LOC104098677, LOC104098679, LOC104098683, LOC104098684,
LOC104098685, LOC104098688, LOC104098690, LOC104098692, LOC104098699, LOC104098701, LOC104098703, LOC104098705, LOC104098708, LOC104098710, LOC104098713, LOC104098714, LOC104098715, LOC104098719, LOC104098722, LOC104098728, LOC104098730, LOC104098733, LOC104098744, LOC104098746, LOC104098747, LOC104098753, LOC104098757, LOC104098758, LOC104098759,
LOC104098764, LOC104098768, LOC104098770, LOC104098772, LOC104098785, LOC104098786, LOC104098789, LOC104098791, LOC104098793, LOC104098795, LOC104098798, LOC104098799, LOC104098800, LOC104098807, LOC104098814, LOC104098815, LOC104098816, LOC104098817, LOC104098818, LOC104098819, LOC104098831, LOC104098832, LOC104098836, LOC104098843, LOC104098850,
LOC104098861, LOC104098864, LOC104098867, LOC104098869, LOC104098870, LOC104098878, LOC104098884, LOC104098886, LOC104098888, LOC104098889, LOC104098890, LOC104098907, LOC104098909, LOC104098915, LOC104098920, LOC104098925, LOC104098926, LOC104098929, LOC104098932, LOC104098933, LOC104098941, LOC104098942, LOC104098949, LOC104098950, LOC104098955,
LOC104098961, LOC104098962, LOC104098965, LOC104098968, LOC104098977, LOC104098981, LOC104098983, LOC104098984, LOC104098988, LOC104098995, LOC104098999, LOC104099002, LOC104099003, LOC104099004, LOC104099020, LOC104099026, LOC104099028, LOC104099030, LOC104099037, LOC104099038, LOC104099042, LOC104099044, LOC104099045, LOC104099052, LOC104099056,
LOC104099057, LOC104099058, LOC104099062, LOC104099070, LOC104099079, LOC104099089, LOC104099096, LOC104099099, LOC104099106, LOC104099115, LOC104099118, LOC104099120, LOC104099121, LOC104099125, LOC104099126, LOC104099127, LOC104099141, LOC104099144, LOC104099146, LOC104099153, LOC104099154, LOC104099157, LOC104099158, LOC104099167, LOC104099168,
LOC104099176, LOC104099178, LOC104099189, LOC104099190, LOC104099195, LOC104099196, LOC104099199, LOC104099205, LOC104099207, LOC104099209, LOC104099210, LOC104099217, LOC104099218, LOC104099221, LOC104099228, LOC104099229, LOC104099230, LOC104099235, LOC104099240, LOC104099247, LOC104099250, LOC104099259, LOC104099260, LOC104099261, LOC104099263,
LOC104099264, LOC104099268, LOC104099276, LOC104099282, LOC104099285, LOC104099288, LOC104099296, LOC104099297, LOC104099306, LOC104099309, LOC104099323, LOC104099324, LOC104099325, LOC104099342, LOC104099349, LOC104099358, LOC104099360, LOC104099361, LOC104099376, LOC104099377, LOC104099384, LOC104099386, LOC104099389, LOC104099395, LOC104099403,
LOC104099404, LOC104099406, LOC104099410, LOC104099412, LOC104099416, LOC104099421, LOC104099425, LOC104099430, LOC104099433, LOC104099434, LOC104099438, LOC104099439, LOC104099440, LOC104099451, LOC104099453, LOC104099457, LOC104099458, LOC104099459, LOC104099460, LOC104099462, LOC104099463, LOC104099464, LOC104099465, LOC104099478, LOC104099480,
LOC104099482, LOC104099483, LOC104099484, LOC104099485, LOC104099486, LOC104099488, LOC104099495, LOC104099496, LOC104099497, LOC104099499, LOC104099500, LOC104099507, LOC104099508, LOC104099510, LOC104099515, LOC104099518, LOC104099519, LOC104099525, LOC104099526, LOC104099528, LOC104099532, LOC104099537, LOC104099540, LOC104099543, LOC104099546,
LOC104099552, LOC104099555, LOC104099556, LOC104099561, LOC104099565, LOC104099569, LOC104099570, LOC104099574, LOC104099575, LOC104099577, LOC104099578, LOC104099580, LOC104099582, LOC104099586, LOC104099588, LOC104099596, LOC104099598, LOC104099609, LOC104099611, LOC104099613, LOC104099614, LOC104099619, LOC104099621, LOC104099628, LOC104099632,
LOC104099634, LOC104099636, LOC104099639, LOC104099642, LOC104099662, LOC104099663, LOC104099664, LOC104099666, LOC104099676, LOC104099677, LOC104099678, LOC104099684, LOC104099690, LOC104099707, LOC104099713, LOC104099718, LOC104099721, LOC104099722, LOC104099725, LOC104099729, LOC104099737, LOC104099738, LOC104099739, LOC104099744, LOC104099750,
LOC104099754, LOC104099758, LOC104099763, LOC104099764, LOC104099770, LOC104099772, LOC104099775, LOC104099781, LOC104099785, LOC104099786, LOC104099796, LOC104099805, LOC104099806, LOC104099812, LOC104099813, LOC104099814, LOC104099824, LOC104099825, LOC104099828, LOC104099831, LOC104099833, LOC104099836, LOC104099837, LOC104099842, LOC104099845,
LOC104099848, LOC104099860, LOC104099862, LOC104099864, LOC104099868, LOC104099872, LOC104099873, LOC104099876, LOC104099882, LOC104099884, LOC104099887, LOC104099888, LOC104099889, LOC104099890, LOC104099892, LOC104099900, LOC104099902, LOC104099914, LOC104099915, LOC104099920, LOC104099921, LOC104099923, LOC104099933, LOC104099938, LOC104099939,
LOC104099955, LOC104099957, LOC104099963, LOC104099964, LOC104099965, LOC104099968, LOC104099973, LOC104099976, LOC104099981, LOC104099990, LOC104099996, LOC104100000, LOC104100007, LOC104100009, LOC104100017, LOC104100018, LOC104100020, LOC104100021, LOC104100025, LOC104100027, LOC104100036, LOC104100043, LOC104100045, LOC104100052, LOC104100054,
LOC104100059, LOC104100066, LOC104100070, LOC104100071, LOC104100079, LOC104100082, LOC104100084, LOC104100089, LOC104100091, LOC104100093, LOC104100094, LOC104100098, LOC104100105, LOC104100106, LOC104100107, LOC104100109, LOC104100113, LOC104100117, LOC104100125, LOC104100126, LOC104100135, LOC104100137, LOC104100149, LOC104100150, LOC104100151,
LOC104100157, LOC104100160, LOC104100161, LOC104100162, LOC104100165, LOC104100174, LOC104100176, LOC104100181, LOC104100182, LOC104100183, LOC104100185, LOC104100189, LOC104100190, LOC104100192, LOC104100194, LOC104100196, LOC104100197, LOC104100198, LOC104100208, LOC104100214, LOC104100221, LOC104100223, LOC104100230, LOC104100234, LOC104100236,
LOC104100248, LOC104100249, LOC104100251, LOC104100252, LOC104100254, LOC104100255, LOC104100261, LOC104100264, LOC104100268, LOC104100271, LOC104100273, LOC104100277, LOC104100278, LOC104100282, LOC104100284, LOC104100285, LOC104100287, LOC104100289, LOC104100290, LOC104100301, LOC104100317, LOC104100322, LOC104100332, LOC104100336, LOC104100337,
LOC104100340, LOC104100341, LOC104100346, LOC104100347, LOC104100348, LOC104100349, LOC104100357, LOC104100358, LOC104100359, LOC104100362, LOC104100367, LOC104100372, LOC104100373, LOC104100374, LOC104100375, LOC104100387, LOC104100388, LOC104100393, LOC104100408, LOC104100412, LOC104100414, LOC104100418, LOC104100422, LOC104100425, LOC104100438,
LOC104100441, LOC104100444, LOC104100445, LOC104100448, LOC104100456, LOC104100463, LOC104100468, LOC104100469, LOC104100473, LOC104100477, LOC104100480, LOC104100481, LOC104100489, LOC104100490, LOC104100491, LOC104100492, LOC104100493, LOC104100495, LOC104100506, LOC104100508, LOC104100515, LOC104100517, LOC104100521, LOC104100522, LOC104100523,
LOC104100525, LOC104100528, LOC104100534, LOC104100547, LOC104100558, LOC104100561, LOC104100567, LOC104100570, LOC104100572, LOC104100575, LOC104100576, LOC104100580, LOC104100581, LOC104100585, LOC104100587, LOC104100591, LOC104100596, LOC104100598, LOC104100600, LOC104100602, LOC104100605, LOC104100606, LOC104100609, LOC104100616, LOC104100623,
LOC104100624, LOC104100626, LOC104100628, LOC104100631, LOC104100633, LOC104100637, LOC104100640, LOC104100643, LOC104100648, LOC104100649, LOC104100650, LOC104100652, LOC104100656, LOC104100661, LOC104100664, LOC104100669, LOC104100670, LOC104100675, LOC104100677, LOC104100685, LOC104100686, LOC104100689, LOC104100690, LOC104100696, LOC104100700,
LOC104100701, LOC104100712, LOC104100717, LOC104100724, LOC104100726, LOC104100729, LOC104100733, LOC104100736, LOC104100742, LOC104100754, LOC104100755, LOC104100756, LOC104100758, LOC104100759, LOC104100761, LOC104100766, LOC104100768, LOC104100769, LOC104100774, LOC104100776, LOC104100778, LOC104100780, LOC104100784, LOC104100788, LOC104100791,
LOC104100793, LOC104100794, LOC104100795, LOC104100796, LOC104100797, LOC104100805, LOC104100817, LOC104100821, LOC104100823, LOC104100825, LOC104100828, LOC104100832, LOC104100833, LOC104100835, LOC104100836, LOC104100842, LOC104100843, LOC104100845, LOC104100847, LOC104100848, LOC104100854, LOC104100858, LOC104100859, LOC104100866, LOC104100872,
LOC104100873, LOC104100878, LOC104100880, LOC104100882, LOC104100883, LOC104100889, LOC104100892, LOC104100894, LOC104100895, LOC104100899, LOC104100903, LOC104100904, LOC104100909, LOC104100910, LOC104100922, LOC104100923, LOC104100928, LOC104100929, LOC104100931, LOC104100932, LOC104100935, LOC104100938, LOC104100942, LOC104100946, LOC104100954,
LOC104100955, LOC104100956, LOC104100960, LOC104100964, LOC104100968, LOC104100971, LOC104100972, LOC104100978, LOC104100990, LOC104100992, LOC104101001, LOC104101004, LOC104101006, LOC104101008, LOC104101009, LOC104101017, LOC104101019, LOC104101024, LOC104101028, LOC104101032, LOC104101034, LOC104101047, LOC104101056, LOC104101057, LOC104101058,
LOC104101061, LOC104101064, LOC104101066, LOC104101067, LOC104101068, LOC104101072, LOC104101087, LOC104101092, LOC104101093, LOC104101094, LOC104101102, LOC104101103, LOC104101106, LOC104101108, LOC104101111, LOC104101113, LOC104101117, LOC104101121, LOC104101122, LOC104101123, LOC104101127, LOC104101130, LOC104101131, LOC104101134, LOC104101137,
LOC104101147, LOC104101148, LOC104101149, LOC104101152, LOC104101157, LOC104101159, LOC104101161, LOC104101165, LOC104101171, LOC104101176, LOC104101178, LOC104101187, LOC104101190, LOC104101198, LOC104101199, LOC104101200, LOC104101203, LOC104101212, LOC104101214, LOC104101218, LOC104101221, LOC104101222, LOC104101225, LOC104101240, LOC104101254,
LOC104101255, LOC104101256, LOC104101258, LOC104101259, LOC104101263, LOC104101266, LOC104101268, LOC104101270, LOC104101272, LOC104101274, LOC104101279, LOC104101286, LOC104101294, LOC104101296, LOC104101303, LOC104101306, LOC104101308, LOC104101311, LOC104101313, LOC104101315, LOC104101321, LOC104101322, LOC104101323, LOC104101331, LOC104101334,
LOC104101337, LOC104101339, LOC104101341, LOC104101345, LOC104101347, LOC104101350, LOC104101355, LOC104101359, LOC104101367, LOC104101369, LOC104101374, LOC104101378, LOC104101379, LOC104101384, LOC104101385, LOC104101386, LOC104101388, LOC104101393, LOC104101398, LOC104101403, LOC104101408, LOC104101415, LOC104101418, LOC104101419, LOC104101422,
LOC104101425, LOC104101427, LOC104101430, LOC104101433, LOC104101434, LOC104101436, LOC104101438, LOC104101442, LOC104101450, LOC104101454, LOC104101460, LOC104101465, LOC104101466, LOC104101467, LOC104101470, LOC104101471, LOC104101472, LOC104101473, LOC104101477, LOC104101478, LOC104101479, LOC104101481, LOC104101482, LOC104101485, LOC104101486,
LOC104101489, LOC104101492, LOC104101494, LOC104101496, LOC104101498, LOC104101500, LOC104101501, LOC104101508, LOC104101509, LOC104101513, LOC104101514, LOC104101515, LOC104101519, LOC104101524, LOC104101526, LOC104101530, LOC104101537, LOC104101539, LOC104101542, LOC104101543, LOC104101546, LOC104101553, LOC104101554, LOC104101556, LOC104101560,
LOC104101564, LOC104101573, LOC104101577, LOC104101579, LOC104101582, LOC104101583, LOC104101588, LOC104101591, LOC104101595, LOC104101597, LOC104101600, LOC104101607, LOC104101608, LOC104101610, LOC104101612, LOC104101616, LOC104101629, LOC104101630, LOC104101636, LOC104101638, LOC104101639, LOC104101640, LOC104101641, LOC104101643, LOC104101644,
LOC104101650, LOC104101651, LOC104101656, LOC104101657, LOC104101660, LOC104101661, LOC104101666, LOC104101669, LOC104101675, LOC104101683, LOC104101685, LOC104101686, LOC104101687, LOC104101692, LOC104101694, LOC104101713, LOC104101714, LOC104101715, LOC104101721, LOC104101723, LOC104101724, LOC104101735, LOC104101736, LOC104101741, LOC104101748,
LOC104101749, LOC104101757, LOC104101759, LOC104101760, LOC104101761, LOC104101762, LOC104101764, LOC104101769, LOC104101772, LOC104101773, LOC104101774, LOC104101777, LOC104101780, LOC104101782, LOC104101786, LOC104101791, LOC104101792, LOC104101793, LOC104101794, LOC104101795, LOC104101806, LOC104101808, LOC104101809, LOC104101814, LOC104101817,
LOC104101820, LOC104101824, LOC104101827, LOC104101828, LOC104101832, LOC104101834, LOC104101838, LOC104101839, LOC104101841, LOC104101845, LOC104101849, LOC104101850, LOC104101859, LOC104101862, LOC104101866, LOC104101871, LOC104101872, LOC104101874, LOC104101876, LOC104101879, LOC104101883, LOC104101887, LOC104101892, LOC104101898, LOC104101904,
LOC104101907, LOC104101908, LOC104101912, LOC104101913, LOC104101922, LOC104101924, LOC104101931, LOC104101935, LOC104101937, LOC104101940, LOC104101941, LOC104101952, LOC104101954, LOC104101960, LOC104101963, LOC104101967, LOC104101974, LOC104101977, LOC104101982, LOC104101985, LOC104102001, LOC104102003, LOC104102004, LOC104102005, LOC104102009,
LOC104102011, LOC104102014, LOC104102024, LOC104102026, LOC104102035, LOC104102046, LOC104102047, LOC104102048, LOC104102053, LOC104102055, LOC104102067, LOC104102072, LOC104102073, LOC104102078, LOC104102082, LOC104102087, LOC104102091, LOC104102096, LOC104102101, LOC104102107, LOC104102114, LOC104102119, LOC104102122, LOC104102128, LOC104102129,
LOC104102133, LOC104102136, LOC104102138, LOC104102142, LOC104102143, LOC104102147, LOC104102155, LOC104102187, LOC104102199, LOC104102201, LOC104102203, LOC104102204, LOC104102206, LOC104102208, LOC104102209, LOC104102215, LOC104102216, LOC104102219, LOC104102220, LOC104102228, LOC104102230, LOC104102235, LOC104102238, LOC104102239, LOC104102242,
LOC104102243, LOC104102246, LOC104102251, LOC104102256, LOC104102266, LOC104102268, LOC104102271, LOC104102278, LOC104102284, LOC104102291, LOC104102292, LOC104102300, LOC104102302, LOC104102304, LOC104102311, LOC104102316, LOC104102318, LOC104102320, LOC104102323, LOC104102324, LOC104102325, LOC104102335, LOC104102346, LOC104102348, LOC104102351,
LOC104102353, LOC104102356, LOC104102361, LOC104102362, LOC104102367, LOC104102368, LOC104102379, LOC104102381, LOC104102386, LOC104102388, LOC104102389, LOC104102394, LOC104102399, LOC104102401, LOC104102410, LOC104102412, LOC104102414, LOC104102415, LOC104102417, LOC104102419, LOC104102422, LOC104102426, LOC104102428, LOC104102433, LOC104102436,
LOC104102438, LOC104102443, LOC104102446, LOC104102447, LOC104102456, LOC104102462, LOC104102464, LOC104102487, LOC104102490, LOC104102491, LOC104102493, LOC104102495, LOC104102496, LOC104102498, LOC104102500, LOC104102501, LOC104102504, LOC104102508, LOC104102516, LOC104102520, LOC104102523, LOC104102526, LOC104102529, LOC104102531, LOC104102533,
LOC104102534, LOC104102536, LOC104102538, LOC104102542, LOC104102549, LOC104102557, LOC104102560, LOC104102564, LOC104102566, LOC104102567, LOC104102568, LOC104102573, LOC104102574, LOC104102577, LOC104102579, LOC104102583, LOC104102591, LOC104102592, LOC104102594, LOC104102595, LOC104102597, LOC104102610, LOC104102614, LOC104102619, LOC104102620,
LOC104102626, LOC104102632, LOC104102633, LOC104102634, LOC104102636, LOC104102648, LOC104102649, LOC104102652, LOC104102657, LOC104102661, LOC104102665, LOC104102668, LOC104102669, LOC104102672, LOC104102676, LOC104102677, LOC104102678, LOC104102680, LOC104102683, LOC104102684, LOC104102685, LOC104102689, LOC104102695, LOC104102696, LOC104102699,
LOC104102702, LOC104102703, LOC104102705, LOC104102715, LOC104102716, LOC104102717, LOC104102719, LOC104102730, LOC104102731, LOC104102732, LOC104102735, LOC104102736, LOC104102737, LOC104102743, LOC104102748, LOC104102749, LOC104102764, LOC104102766, LOC104102769, LOC104102772, LOC104102778, LOC104102780, LOC104102784, LOC104102789, LOC104102790,
LOC104102792, LOC104102803, LOC104102805, LOC104102809, LOC104102810, LOC104102811, LOC104102813, LOC104102814, LOC104102817, LOC104102818, LOC104102819, LOC104102821, LOC104102823, LOC104102826, LOC104102830, LOC104102833, LOC104102835, LOC104102837, LOC104102841, LOC104102842, LOC104102850, LOC104102854, LOC104102855, LOC104102857, LOC104102858,
LOC104102865, LOC104102866, LOC104102867, LOC104102870, LOC104102872, LOC104102878, LOC104102883, LOC104102884, LOC104102885, LOC104102887, LOC104102891, LOC104102905, LOC104102907, LOC104102909, LOC104102912, LOC104102919, LOC104102924, LOC104102925, LOC104102926, LOC104102931, LOC104102934, LOC104102940, LOC104102945, LOC104102948, LOC104102949,
LOC104102954, LOC104102955, LOC104102956, LOC104102969, LOC104102972, LOC104102976, LOC104102977, LOC104102979, LOC104102981, LOC104102983, LOC104102987, LOC104102988, LOC104102994, LOC104102995, LOC104102996, LOC104102997, LOC104103003, LOC104103008, LOC104103010, LOC104103023, LOC104103030, LOC104103033, LOC104103046, LOC104103047, LOC104103048,
LOC104103049, LOC104103052, LOC104103056, LOC104103065, LOC104103066, LOC104103068, LOC104103072, LOC104103074, LOC104103081, LOC104103082, LOC104103083, LOC104103091, LOC104103096, LOC104103109, LOC104103112, LOC104103120, LOC104103123, LOC104103124, LOC104103128, LOC104103133, LOC104103134, LOC104103146, LOC104103154, LOC104103161, LOC104103162,
LOC104103163, LOC104103166, LOC104103169, LOC104103177, LOC104103187, LOC104103188, LOC104103189, LOC104103199, LOC104103201, LOC104103205, LOC104103206, LOC104103207, LOC104103212, LOC104103214, LOC104103215, LOC104103222, LOC104103226, LOC104103229, LOC104103238, LOC104103239, LOC104103240, LOC104103244, LOC104103248, LOC104103254, LOC104103266,
LOC104103268, LOC104103269, LOC104103275, LOC104103281, LOC104103287, LOC104103288, LOC104103289, LOC104103305, LOC104103310, LOC104103312, LOC104103315, LOC104103317, LOC104103318, LOC104103323, LOC104103328, LOC104103330, LOC104103331, LOC104103355, LOC104103358, LOC104103364, LOC104103369, LOC104103374, LOC104103376, LOC104103377, LOC104103380,
LOC104103384, LOC104103387, LOC104103391, LOC104103393, LOC104103400, LOC104103409, LOC104103413, LOC104103416, LOC104103419, LOC104103420, LOC104103441, LOC104103447, LOC104103455, LOC104103466, LOC104103477, LOC104103489, LOC104103492, LOC104103493, LOC104103508, LOC104103510, LOC104103520, LOC104103522, LOC104103533, LOC104103535, LOC104103547
